Glutathione metabolism - Taurinivorans muris
KEGG pathway tmur00480
Organism: Taurinivorans muris (Prokaryotes > Bacteria > Thermodesulfobacteriota > Taurinivorans)
The steps and any description are KEGG's general ones. This genome's genes are matched to them by orthology.
Class: Metabolism > Metabolism of other amino acids

Reactions:
Cys-Gly => Glycine + L-Cysteine. Cys-Gly + H2O <=> L-Cysteine + Glycine (R00899, EC 3.4.11.1). Catalysed by leucyl aminopeptidase: JBF11_07820.
R-S-Cysteinylglycine => S-Substituted L-cysteine + Glycine. R-S-Cysteinylglycine + H2O <=> S-Substituted L-cysteine + Glycine (R04951, EC 3.4.11.1). Catalysed by leucyl aminopeptidase: JBF11_07820.
NADP+ => NADPH. Isocitrate + NADP+ <=> 2-Oxoglutarate + CO2 + NADPH + H+ (R00267, EC 1.1.1.42). Catalysed by isocitrate dehydrogenase: icd (JBF11_02985).
